Organism: Lotus japonicus
Source: MapMan bin assignment (PLAZA 5.0)

Genes assigned to this bin (1):
- Lj1g0010464

MapMan bin: External stimuli response > gravity > sensing and signalling > transcription factor (SCR)
Identifier: 26.3.1.5
Parent bin: External stimuli response > gravity > sensing and signalling
